Amino acid metabolism > biosynthesis > glutamate family > glutamate-derived amino acids
Eucalyptus grandis, MapMan bin assignment (PLAZA 5.0)

Identifier: 4.1.1.1
Parent bin: Amino acid metabolism > biosynthesis > glutamate family
Child terms with annotated genes: Amino acid metabolism > biosynthesis > glutamate family > glutamate-derived amino acids > ornithine (9); Amino acid metabolism > biosynthesis > glutamate family > glutamate-derived amino acids > arginine (5); Amino acid metabolism > biosynthesis > glutamate family > glutamate-derived amino acids > gamma-aminobutyrate (GABA) (3); Amino acid metabolism > biosynthesis > glutamate family > glutamate-derived amino acids > proline (4)

Amino acid metabolism > biosynthesis > glutamate family > glutamate-derived amino acids > ornithine (9):
- Eucgr.B01669
- Eucgr.F03530
- Eucgr.F04428
- LOC104418436 (probable amino-acid acetyltransferase NAGS1, chloroplastic)
- LOC104418768 (probable N-acetyl-gamma-glutamyl-phosphate reductase, chloroplastic)
- LOC104426487 (arginine biosynthesis bifunctional protein ArgJ, chloroplastic)
- LOC104437278 (acetylglutamate kinase, chloroplastic)
- LOC104442015 (acetylornithine deacetylase)
- LOC104451004 (acetylornithine aminotransferase, mitochondrial)

Amino acid metabolism > biosynthesis > glutamate family > glutamate-derived amino acids > arginine (5):
LOC104418151 LOC104426172 LOC104449007 LOC104449186 LOC104451025

Amino acid metabolism > biosynthesis > glutamate family > glutamate-derived amino acids > gamma-aminobutyrate (GABA) (3):
- LOC104456398 (glutamate decarboxylase)
- LOC104432993 (glutamate decarboxylase 4)
- LOC104449756 (glutamate decarboxylase)

Amino acid metabolism > biosynthesis > glutamate family > glutamate-derived amino acids > proline (4):
LOC104440782, LOC104427441, LOC104454339, LOC104427439
